Propanoyl-CoA degradation in Homarus americanus

Class: Metabolic intermediate metabolism. Proteins placed by automatic annotation (unreviewed entries).

Sub-pathway: succinyl-CoA from propanoyl-CoA
Step 1 of 3: propionyl-CoA carboxylase (EC 6.4.1.3). Genes: Pcca-L (Hamer_G002390, A0A8J5K1B2)
  propanoyl-CoA + hydrogencarbonate + ATP = (S)-methylmalonyl-CoA + ADP + phosphate + H(+) [RHEA:23720]
  butanoyl-CoA + hydrogencarbonate + ATP = (2S)-ethylmalonyl-CoA + ADP + phosphate + H(+) [RHEA:59520]
